Vegetative structure development

Organism: Cicer arietinum
Source: Plant Reactome R-CAR-9031670; GO: developmental vegetative growth (GO:0080186)

Inferred computationally, by protein orthology, from the curated rice pathway; names of forms and residue numbers follow that pathway's proteins.

Parent pathway: Growth and developmental processes
Child pathways:
- Regulation of leaf development
- Root structure development

Members (sub-pathways included) (42): Ca_00010, Ca_00347, Ca_00467, Ca_00799, Ca_00956, Ca_01374, Ca_01647, Ca_02120, Ca_02782, Ca_03169, Ca_03430, Ca_03562, Ca_03756, Ca_04294, Ca_04727, Ca_05025, Ca_05981, Ca_06097, Ca_06352, Ca_06390, Ca_07237, Ca_07954, Ca_09131, Ca_09244, Ca_10136, Ca_11117, Ca_11219, Ca_11582, Ca_11665, Ca_11827, Ca_12139, Ca_12495, Ca_13168, Ca_13636, Ca_16196, Ca_16983, Ca_18238, Ca_19331, Ca_21116, Ca_21695, Ca_22026, Ca_23059